UDP-alpha-D-xylose biosynthesis in Odoribacter laneus YIT 12061

Class: Nucleotide-sugar biosynthesis. Proteins placed by automatic annotation (unreviewed entries).

Other members. Genes: HMPREF9449_02732 (H1DKE6)
